Organism: Brassica oleracea var. capitata
Source: Boleracea_capitataCyc enzyme list, placed on PMN pathways by enzyme name (computationally predicted pathway/genome database)

Steps:
1. gibberellin A12 + 2-oxoglutarate + dioxygen => gibberellin A14 + succinate + CO2 (EC 1.14.11)
   no enzyme is linked to this step in the database
2. gibberellin A14 + dioxygen + 2-oxoglutarate => gibberellin A37 + CO2 + succinate (EC 1.14.11)
   enzyme: (gibberellin-14), 2-oxoglutarate:oxygen oxidoreductase, encoded by Bol039527, Bol042237
3. gibberellin A15 (open lactone form) + 2-oxoglutarate + dioxygen => gibberellin A37 + succinate + CO2 (EC 1.14.11)
   no enzyme is linked to this step in the database
4. gibberellin A37 + 2-oxoglutarate + dioxygen => gibberellin A36 + succinate + CO2 + H2O (EC 1.14.11)
   no enzyme is linked to this step in the database
   follows step 2
5. gibberellin A36 + dioxygen + 2-oxoglutarate + NADP+ => gibberellin A4 + succinate + 2 CO2 + NADPH (EC 1.14.11)
   enzyme: (gibberellin-36), 2-oxoglutarate:oxygen oxidoreductase, encoded by Bol039527, Bol042237

Genes (2): Bol039527, Bol042237

This is the pathway gibberellin biosynthesis II (early C-3 hydroxylation)

Identifier: PWY-5036
Pathway class: Gibberellin biosynthesis
Linked pathways: gibberellin A15 (open lactone form) -> gibberellin biosynthesis I (non C-3, non C-13 hydroxylation); gibberellin A12 -> GA12 biosynthesis
Evidence in the reference record: experimental
References: PMID 2236013

Summary (from the reference record of this pathway):
General information: At the time of this review, 136 fully characterized gibberellins (starting with GA1 [PMID 5638147]) have been identified in more than a hundred vascular plant species, seven bacteria and seven fungi [PMID 11986764]. Of these gibberellins only a few have biological activity. Many of the GAs identified early in the history of the discovery of these hormones are the ones which possess the highest biological activity. These include GA1, GA3, GA4, GA5, GA6 and GA7. GA1 is the most active GA for stem elongation in Zea mays and Pisum sativum, while GA4 is the most active GA in Cucurbitaceae and in Arabidopsis thaliana. GA3 (gibberellic acid), on the other hand, has been identified in more than 40 plants and is the major GA in the fungus Gibberella fujikuroi. GA3 is used commercially to promote seed germination, stem elongation and fruit growth. In Lolium, GA5 and GA6 have been shown to enhance flowering, whilst GA1 and GA4 enhanced stem elongation [PMID 12475622]. Gibberellins are diterpenes which, in higher plants, are synthesized in the plastids from glyceraldehyde-3-phosphate and pyruvate via the isopentenyl diphosphate (IPP). They all have either 19 or 20 carbon units grouped into either four or five ring systems (see C20 skeleton and C19 skeleton, respectively). The fifth ring is a lactone ring. GAs containing a tetracyclic ent-gibberellane structure (C20 skeleton) are called C20-GAs, whereas GAs containing a pentacyclic 20-nor-ent-gibberellane structure (C19 skeleton) are called C19-GAs. C20-GAs do not usually have biological activity but can be metabolized to active C19-GAs (note that not all C19-GAs are bioactive). Gibberellins are believed to be synthesized in young tissues of the shoot and also the developing seed. It is uncertain whether young root tissues also produce gibberellins. There is also some evidence that leaves may be the source of some biosynthesis. Active gibberellins show many physiological effects, each depending on the type of gibberellin present as well as the species of plant. Some of the physiological processes stimulated by gibberellins are: i) stimulation of stem elongation by stimulating cell division and elongation, ii) stimulation of bolting/flowering in response to long days, iii) interruption of seed dormancy in plants requiring stratification or light to induce germination, iv) stimulation of enzyme production (α-amylases) in germinating cereal grains for mobilization of seed reserves, v) induction of maleness in dioecious flowers (sex expression), vi) parthenocarpic (seedless) fruit development, and vii) delay of senescence in leaves and citrus fruits. Certain commercial chemicals which are used to stunt growth do so in part because they block the synthesis of gibberellins. Some of these chemicals are phosphon D, amo-1618, cycocel, ancymidol and paclobutrazol (more inhibitors of GA biosynthesis can be found in ). During active growth, the plant will maintain gibberellin homeostasis by metabolizing most gibberellins by rapid hydroxylation to inactive conjugates. Active gibberellin A3 is degraded much slower which helps to explain the symptoms observed in the disease bakanae caused by the rice pathogen Gibberella fujikuroi. This pathogen produces large amounts of GA3 which it secretes. Inactive conjugates might be stored or translocated via the phloem and xylem before their release (activation) at the proper time and in the proper tissue. This pathway: GA12, the first true gibberellin is synthesized in plastids (see GA12 biosynthesis). It is then further oxidized in the cytosol to a wide range of gibberellins. Depending on the sequence of hydroxylation at the 3β- and 13-positions, parallel pathways branch from GA12 to the C19-GAs, the number and prevalence of these branch pathways varying from species to species. The presence of the early C3-hydroxylation branch pathway, a pathway originating from GA12 and leading to the hydroxylated C19 GA4 via formation of GA14 has been demonstrated in particular in the developing seedlings and endosperm of the pumpkin Cucurbita maxima [PMID 6126862, 9286114]. It was also shown that GA15 could be the subject of C3-hydroxylation, thereby linking the C-3 hydroxylation pathway to the gibberellin biosynthesis I (non C-3, non C-13 hydroxylation). Enzymes: The reactions of this pathway are catalyzed by 2-oxoglutarate-dependent dioxygenases. The first enzyme, gibberellin 3β-hydroxylase catalyzes the hydroxylation of the C-3 carbon of GA12 or GA15. These enzymes generally have broad spectrum of substrates and do not therefore specifically catalyze the early C-3 hydroxylation but also the 3β-hydroxylation reactions of late C-3 hydroxylation pathways. (Note: one pumpkin enzyme encoded by G-9087, however, was shown to specifically catalyze the late C-3 hydroxylation of GA9 to GA4). Gibberellin 20-oxidase, catalyzes the removal of C-20, thereby forming the C19-skeleton in GA4. This enzyme performs the sequential oxidation of C-20 to the alcohol and aldehyde, followed by the removal of the C atom through formation of the 4, 10-lactone ring. The alcohol intermediates (GA15 and GA37) must be in their open lactone form (free alcohol) to be catalyzed by the enzyme. Those gibberellins are however extracted from plants in their closed δ-lactone form (gibberellin A15 (closed lactone form) and gibberellin A37 (closed lactone form)) which is no longer oxidized by GA20-oxidases. Although it is not certain whether this form occurs naturally in planta or is an artifact of the extraction procedure, it is interesting to note that spinach cell-free extracts contain an enzyme able to catalyze the conversion of the δ-lactone form to some free alcohol forms.
